Disease: Amelia, Autosomal Recessive
Species: Mus musculus
Database: Rat Genome Database disease ontology annotations
Identifier: DOID:9005155
Synonyms: PAPPAS; posterior amelia with pelvic and pulmonary hypoplasia syndrome
Parent terms: is a Ectromelia
Evidence codes: ISO sequence orthology

Genes annotated directly (1):
- Tbx4 (T-box 4): ISO from OMIM; ISO from ClinVar PMID:25741868
